Organism: Ostreococcus lucimarinus
Source: MapMan bin assignment (Mercator4 X4, Ensembl Plants 39)

Membrane CF0 subcomplex (1):
OSTLU_13609

Peripheral CF1 subcomplex (2):
- OSTLU_24766 (F-ATPase family transporter: protons (chloroplast))
- OSTLU_32540 (F-ATPase family transporter: protons (chloroplast))

Assembly (1):
OSTLU_27966

MapMan bin: Photosynthesis > photophosphorylation > ATP synthase complex
Identifier: 1.1.9
Parent bin: Photosynthesis > photophosphorylation
Child terms with annotated genes: Photosynthesis > photophosphorylation > ATP synthase complex > membrane CF0 subcomplex (1); Photosynthesis > photophosphorylation > ATP synthase complex > peripheral CF1 subcomplex (2); Photosynthesis > photophosphorylation > ATP synthase complex > assembly (1)
